Protein modification > phosphorylation > protein serine/threonine phosphatase superfamily > PPP Fe-Zn-dependent phosphatase families > PP7-class phosphatase
Amborella trichopoda, MapMan bin assignment (PLAZA 5.0)

Identifier: 18.4.25.1.6
Parent bin: Protein modification > phosphorylation > protein serine/threonine phosphatase superfamily > PPP Fe-Zn-dependent phosphatase families

Genes assigned to this bin (1):
- ATR0605G387
